Organism: Rhizobium rosettiformans. Proteins placed by automatic annotation (unreviewed entries).

Sub-pathway: GMP from XMP (L-Gln route)
Step 1 of 1: GMP synthase (glutamine-hydrolyzing) (EC 6.3.5.2). Genes: guaA (HNR26_002188, A0A7W8HPW7)
  XMP + L-glutamine + ATP + H2O = GMP + L-glutamate + AMP + diphosphate + 2 H(+) [RHEA:11680]

Pathway: GMP biosynthesis (purine metabolism) in Rhizobium rosettiformans.
